Lipid IV(A) biosynthesis in Simkania negevensis Z

Class: Glycolipid biosynthesis. Proteins placed by automatic annotation (unreviewed entries).

Sub-pathway: lipid IV(A) from (3R)-3-hydroxytetradecanoyl-[acyl-carrier-protein] and UDP-N-acetyl-alpha-D-glucosamine
Step 1 of 6: acyl-[acyl-carrier-protein]--UDP-N-acetylglucosamine O-acyltransferase (EC 2.3.1.129). Genes: lpxA (SNE_A21390, F8L3Y6)
  a (3R)-hydroxyacyl-[ACP] + UDP-N-acetyl-alpha-D-glucosamine = a UDP-3-O-[(3R)-3-hydroxyacyl]-N-acetyl-alpha-D-glucosamine + holo-[ACP] [RHEA:67812]
Step 2 of 6: UDP-3-O-acyl-N-acetylglucosamine deacetylase (EC 3.5.1.108). Genes: lpxC (SNE_A21410, F8L3Y8)
  a UDP-3-O-[(3R)-3-hydroxyacyl]-N-acetyl-alpha-D-glucosamine + H2O = a UDP-3-O-[(3R)-3-hydroxyacyl]-alpha-D-glucosamine + acetate [RHEA:67816]
Step 6 of 6: tetraacyldisaccharide 4'-kinase (EC 2.7.1.130). Genes: lpxK (SNE_A03670, F8L6B4)
  a lipid A disaccharide + ATP = a lipid IVA + ADP + H(+) [RHEA:67840]
